Organism: Citrus clementina
Source: MapMan bin assignment (PLAZA 5.0)

Typical 2-Cys (1):
- LOC18038916 (2-Cys peroxiredoxin BAS1, chloroplastic)

Atypical 2-Cys (1):
LOC18054634

1-Cys (1):
LOC18031448

Type-2 (4):
Ciclev10006918m.g, LOC18031989, LOC18038461, LOC18055968

MapMan bin: Redox homeostasis > thiol-based redox regulation > peroxiredoxin activities
Identifier: 10.4.2
Parent bin: Redox homeostasis > thiol-based redox regulation
Child terms with annotated genes: Redox homeostasis > thiol-based redox regulation > peroxiredoxin activities > typical 2-Cys peroxiredoxin (2-CysPrx) (1); Redox homeostasis > thiol-based redox regulation > peroxiredoxin activities > atypical 2-Cys peroxiredoxin (PrxQ) (1); Redox homeostasis > thiol-based redox regulation > peroxiredoxin activities > 1-Cys peroxiredoxin (1-CysPrx) (1); Redox homeostasis > thiol-based redox regulation > peroxiredoxin activities > type-2 peroxiredoxin (PrxII) (4)
